MapMan bin: Cell cycle organisation > DNA replication > maturation > ribonuclease H2 complex > subunit B
Species: Chara braunii
Database: MapMan bin assignment (PLAZA 5.0)
Identifier: 13.2.4.1.2
Parent bin: Cell cycle organisation > DNA replication > maturation > ribonuclease H2 complex

Genes assigned to this bin (2):
- CBR_g23989
- CBR_g23991
